Pathway: Nicotinate and nicotinamide metabolism - Bacteroides salyersiae
KEGG pathway bsal00760
Organism: Bacteroides salyersiae (Prokaryotes > Bacteria > Bacteroidota > Bacteroides)
Projected from a reference pathway through KEGG orthologs, so not all of it need apply to this organism.
Only part of this genome's gene assignments is listed here.
Class: Metabolism > Metabolism of cofactors and vitamins

[NAD biosynthesis, aspartate => quinolinate => NAD (module M00115, complete in this genome)]
Step 1: L-Aspartate => Iminoaspartate. L-Aspartate + Oxygen <=> Iminoaspartate + Hydrogen peroxide (R00481, EC 1.4.3.16). Catalysed by L-aspartate oxidase: nadB (K6V25_04070). Alternatively: L-Aspartate + NAD+ <=> Iminoaspartate + NADH + H+ (R07410, EC 1.4.1.21). Catalysed by aspartate dehydrogenase: K6V25_09460. Alternatively: L-Aspartate + NADP+ <=> Iminoaspartate + NADPH + H+ (R07407, EC 1.4.1.21). Catalysed by aspartate dehydrogenase: K6V25_09460.
Step 2: Iminoaspartate => Quinolinate. Quinolinate + 2 H2O + Orthophosphate <=> Iminoaspartate + Glycerone phosphate (R04292, EC 2.5.1.72). Catalysed by quinolinate synthase: nadA (K6V25_03960).
Step 3: Quinolinate => Nicotinate D-ribonucleotide. Nicotinate D-ribonucleotide + Diphosphate + CO2 <=> Quinolinate + 5-Phospho-alpha-D-ribose 1-diphosphate (R03348, EC 2.4.2.19). Catalysed by nicotinate-nucleotide pyrophosphorylase (carboxylating): nadC (K6V25_18700).
Step 4: Nicotinate D-ribonucleotide <=> Deamino-NAD+. ATP + Nicotinate D-ribonucleotide <=> Diphosphate + Deamino-NAD+ (R03005, EC 2.7.7.18). Catalysed by nicotinate-nucleotide adenylyltransferase: K6V25_20490.
Step 5: Deamino-NAD+ => NAD+. ATP + Deamino-NAD+ + L-Glutamine + H2O <=> AMP + Diphosphate + NAD+ + L-Glutamate (R00257, EC 6.3.5.1). Catalysed by NAD+ synthase (glutamine-hydrolysing): K6V25_11560.

[Further reactions]
Nicotinate D-ribonucleotide => Nicotinate D-ribonucleoside. Nicotinate D-ribonucleotide + H2O <=> Nicotinate D-ribonucleoside + Orthophosphate (R03346, EC 3.1.3.5). Catalysed by 5'-nucleotidase: K6V25_06870; 5'/3'-nucleotidase: surE (K6V25_07905).
Nicotinate D-ribonucleoside <=> Nicotinate. Nicotinate D-ribonucleoside + Orthophosphate <=> Nicotinate + alpha-D-Ribose 1-phosphate + H+ (R02295, EC 2.4.2.1). Catalysed by purine-nucleoside phosphorylase: K6V25_00655.
Deamino-NAD+ => Nicotinate D-ribonucleotide. Deamino-NAD+ + H2O <=> AMP + Nicotinate D-ribonucleotide (R03004, EC 3.6.1.22). Catalysed by NAD+ diphosphatase: nudC (K6V25_18645).
NAD+ => Nicotinamide D-ribonucleotide. NAD+ + H2O <=> AMP + Nicotinamide D-ribonucleotide (R00103, EC 3.6.1.22). Catalysed by NAD+ diphosphatase: nudC.
Nicotinamide D-ribonucleotide <=> NAD+. ATP + Nicotinamide D-ribonucleotide <=> Diphosphate + NAD+ (R00137, EC 2.7.7.18). Catalysed by nicotinate-nucleotide adenylyltransferase: K6V25_20490.
NAD+ => NADP+. ATP + NAD+ <=> ADP + NADP+ (R00104, EC 2.7.1.23). Catalysed by NAD+ kinase: K6V25_00605.
NAD+ => Nicotinamide. NAD+ + Histone N6-acetyl-L-lysine + H2O <=> Nicotinamide + Histone-L-lysine + O-Acetyl-ADP-ribose + H+ (R10633, EC 2.3.1.286). Catalysed by NAD-dependent protein deacetylase/lipoamidase: K6V25_03400.
NAD+ => Nicotinamide. NAD+ + Protein N6-acetyl-L-lysine + H2O <=> Nicotinamide + Protein lysine + O-Acetyl-ADP-ribose + H+ (R10634, EC 2.3.1.286). Catalysed by NAD-dependent protein deacetylase/lipoamidase: K6V25_03400.
Nicotinamide D-ribonucleotide => Nicotinamide-beta-riboside. Nicotinamide D-ribonucleotide + H2O <=> Nicotinamide-beta-riboside + Orthophosphate (R02323, EC 3.1.3.5). Catalysed by 5'-nucleotidase: K6V25_06870; 5'/3'-nucleotidase: surE.
Nicotinamide-beta-riboside <=> Nicotinamide. Nicotinamide-beta-riboside + Orthophosphate <=> Nicotinamide + alpha-D-Ribose 1-phosphate (R02294, EC 2.4.2.1). Catalysed by purine-nucleoside phosphorylase: K6V25_00655.

[Modules complete in this genome]
NAD biosynthesis, aspartate => quinolinate => NAD (M00115)
